L-proline biosynthesis in Cloacibacterium normanense

Class: Amino-acid biosynthesis. Proteins placed by automatic annotation (unreviewed entries).

Sub-pathway: L-proline from L-glutamate 5-semialdehyde
Step 1 of 1: pyrroline-5-carboxylate reductase (EC 1.5.1.2). Genes: proC (BHF72_0206, A0A1E5UCP7)
  L-proline + NADP(+) = (S)-1-pyrroline-5-carboxylate + NADPH + 2 H(+) [RHEA:14109]
  L-proline + NAD(+) = (S)-1-pyrroline-5-carboxylate + NADH + 2 H(+) [RHEA:14105]

Not placed at a step:
Other members. Genes: rocD (BHF72_1928, A0A1E5UFD9)
